GDP-alpha-D-mannose biosynthesis in Vicugna pacos

Class: Nucleotide-sugar biosynthesis. Proteins placed by automatic annotation (unreviewed entries).

Sub-pathway: alpha-D-mannose 1-phosphate from D-fructose 6-phosphate
Step 1 of 2: mannose-6-phosphate isomerase (EC 5.3.1.8). Genes: MPI (A0A6I9IEU8)
  D-mannose 6-phosphate = D-fructose 6-phosphate [RHEA:12356]
Step 2 of 2: phosphomannomutase (EC 5.4.2.8). Genes: PMM2 (A0A6I9I8N5), PMM1 (A0A6I9ICT7)
  alpha-D-mannose 1-phosphate = D-mannose 6-phosphate [RHEA:11140]

Not placed at a step:
Other members. Genes: GMPPB (A0A6J0AD20)
